MapMan bin: Protein translocation > mitochondrion > inner mitochondrion membrane TIM translocation system > component Pam16
Species: Miscanthus sinensis
Database: MapMan bin assignment (PLAZA 5.0)
Identifier: 23.2.3.1
Parent bin: Protein translocation > mitochondrion > inner mitochondrion membrane TIM translocation system

Genes assigned to this bin (5):
Misin01G200100 Misin02G197900 MisinT409800 Misin06G392800 Misin06G363600
